Tyrosine, Tryptophan, and Phenylalanine Metabolism in Nitratiruptor tergarcus DSM 16512
Subsystem of EMBL GEMs Nitratiruptor tergarcus DSM 16512, a genome-scale metabolic model of Nitratiruptor tergarcus DSM 16512. It holds 19 reactions and 22 genes.
The model file names no subsystems; reactions are grouped by the subsystem or pathway that their identifiers have in BiGG, VMH, KEGG or MetaCyc, so a group may be only a fragment of its pathway.

1. 3-deoxy-D-arabino-heptulosonate 7-phosphate synthetase, EC 2.5.1.54
   D-Erythrose 4-phosphate + H2O + Phosphoenolpyruvate -> 2-Dehydro-3-deoxy-D-arabino-heptonate 7-phosphate + Phosphate  (cytosol)
   Genes: WP_084275589.1

2. 3-dehydroquinate synthase, EC 4.2.3.4
   2-Dehydro-3-deoxy-D-arabino-heptonate 7-phosphate -> 3-Dehydroquinate + Phosphate  (cytosol)
   Genes: WP_084276151.1

3. 3-dehydroquinate dehydratase, irreversible, EC 4.2.1.10
   3-Dehydroquinate -> 3-Dehydroshikimate + H2O  (cytosol)
   Genes: WP_084275357.1

4. Shikimate dehydrogenase, EC 1.1.1.282
   3-Dehydroshikimate + H+ + NADPH <-> NADP+ + Shikimate  (cytosol)
   Genes: WP_084275591.1

5. Shikimate kinase, EC 2.7.1.71
   ATP + Shikimate -> ADP + H+ + Shikimate 5-phosphate  (cytosol)
   Genes: WP_084276606.1

6. 3-phosphoshikimate 1-carboxyvinyltransferase, EC 2.5.1.19
   Phosphoenolpyruvate + Shikimate 5-phosphate <-> 5-O-(1-Carboxyvinyl)-3-phosphoshikimate + Phosphate  (cytosol)
   Genes: WP_084275565.1

7. Chorismate synthase, EC 4.2.3.5
   5-O-(1-Carboxyvinyl)-3-phosphoshikimate -> Chorismate + Phosphate  (cytosol)
   Genes: WP_084275155.1

8. Anthranilate synthase, EC 4.1.3.27
   Chorismate + L-Glutamine -> Anthranilate + L-Glutamate + H+ + Pyruvate  (cytosol)
   Genes: WP_084275556.1 or WP_084275592.1 or WP_084276499.1 or (WP_084275556.1 and WP_084275592.1)

9. Anthranilate phosphoribosyltransferase, EC 2.4.2.18
   Anthranilate + 5-Phospho-alpha-D-ribose 1-diphosphate -> Diphosphate + N-(5-Phospho-D-ribosyl)anthranilate  (cytosol)
   Genes: WP_084275556.1 or WP_084275592.1 or WP_084276004.1

10. Phosphoribosylanthranilate isomerase (irreversible), EC 5.3.1.24
   N-(5-Phospho-D-ribosyl)anthranilate -> 1-(2-Carboxyphenylamino)-1-deoxy-D-ribulose 5-phosphate  (cytosol)
   Genes: WP_084274669.1

11. Indole-3-glycerol-phosphate synthase, EC 4.1.1.48
   1-(2-Carboxyphenylamino)-1-deoxy-D-ribulose 5-phosphate + H+ -> C'-(3-Indolyl)-glycerol 3-phosphate + CO2 + H2O  (cytosol)
   Genes: WP_084275865.1

12. Tryptophan synthase (indoleglycerol phosphate), EC 4.2.1.20
   C'-(3-Indolyl)-glycerol 3-phosphate + L-Serine -> Glyceraldehyde 3-phosphate + H2O + L-Tryptophan  (cytosol)
   Genes: WP_084275292.1 or (WP_084275292.1 and WP_084275408.1) or (WP_084275292.1 and WP_084275674.1)

13. Tryptophan synthase (indoleglycerol phosphate), EC 4.2.1.20
   C'-(3-Indolyl)-glycerol 3-phosphate -> Glyceraldehyde 3-phosphate + Indole  (cytosol)
   Genes: WP_084275292.1

14. Tryptophan synthase (indole), EC 4.2.1.20
   Indole + L-Serine -> H2O + L-Tryptophan  (cytosol)
   Genes: WP_084275408.1 or WP_084275674.1

15. Phenylalanine transaminase, EC 2.6.1.9
   2-Oxoglutarate + L-Phenylalanine <-> L-Glutamate + Phenylpyruvate  (cytosol)
   Genes: WP_084274637.1 or WP_084275315.1 or WP_084275812.1 or WP_084276506.1

16. Tyrosine transaminase, EC 2.6.1.1, 2.6.1.5, 2.6.1.57
   2-Oxoglutarate + L-Tyrosine <-> 3-(4-Hydroxyphenyl)pyruvate + L-Glutamate  (cytosol)
   Genes: WP_084275315.1 or WP_084275812.1 or WP_084276506.1

17. Chorismate mutase, EC 5.4.99.5
   Chorismate -> Prephenate  (cytosol)
   Genes: WP_084275314.1

18. Prephenate dehydrogenase, EC 1.3.1.12
   NAD+ + Prephenate -> 3-(4-Hydroxyphenyl)pyruvate + CO2 + NADH  (cytosol)
   Genes: WP_084275332.1

19. Prephenate dehydratase, EC 4.2.1.91
   H+ + Prephenate -> CO2 + H2O + Phenylpyruvate  (cytosol)
   Genes: WP_084275314.1

Genes: WP_084275556.1, WP_084275592.1, WP_084276004.1, WP_084276499.1, WP_084275314.1, WP_084275155.1, WP_084275589.1, WP_084276151.1, WP_084275357.1, WP_084275865.1, WP_084274637.1, WP_084275315.1, WP_084275812.1, WP_084276506.1, WP_084275332.1, WP_084274669.1, WP_084275565.1, WP_084275591.1, WP_084276606.1, WP_084275292.1, WP_084275408.1, WP_084275674.1